# Riboflavin metabolism - Candidatus Liberibacter asiaticus psy62
KEGG pathway las00740
Organism: Candidatus Liberibacter asiaticus psy62 (Prokaryotes > Bacteria > Alphaproteobacteria > Liberibacter)
Genes are placed on KEGG's reference pathway by orthology. The organism may not use every step.
Class: Metabolism > Metabolism of cofactors and vitamins

Riboflavin biosynthesis, plants and bacteria, GTP => riboflavin/FMN/FAD (module M00125, partly present)
1. GTP => 2,5-Diamino-6-(5-phospho-D-ribosylamino)pyrimidin-4(3H)-one. GTP + 4 H2O <=> Formate + 2,5-Diamino-6-(5-phospho-D-ribosylamino)pyrimidin-4(3H)-one + 2 Orthophosphate (R00425, EC 3.5.4.25). Catalysed by 3,4-dihydroxy 2-butanone 4-phosphate synthase / GTP cyclohydrolase II: CLIBASIA_01220.
2. 2,5-Diamino-6-(5-phospho-D-ribosylamino)pyrimidin-4(3H)-one => 5-Amino-6-(5'-phosphoribosylamino)uracil. 2,5-Diamino-6-(5-phospho-D-ribosylamino)pyrimidin-4(3H)-one + H2O <=> 5-Amino-6-(5'-phosphoribosylamino)uracil + Ammonia (R03459, EC 3.5.4.26). Catalysed by diaminohydroxyphosphoribosylaminopyrimidine deaminase / 5-amino-6-(5-phosphoribosylamino)uracil reductase: CLIBASIA_01165.
3. 5-Amino-6-(5'-phosphoribosylamino)uracil => 5-Amino-6-(5'-phospho-D-ribitylamino)uracil. 5-Amino-6-(5'-phospho-D-ribitylamino)uracil + NADP+ <=> 5-Amino-6-(5'-phosphoribosylamino)uracil + NADPH + H+ (R03458, EC 1.1.1.193). Catalysed by diaminohydroxyphosphoribosylaminopyrimidine deaminase / 5-amino-6-(5-phosphoribosylamino)uracil reductase: CLIBASIA_01165.
4. 5-Amino-6-(5'-phospho-D-ribitylamino)uracil => 5-Amino-6-(1-D-ribitylamino)uracil. Reaction R07280. No gene is listed for this step.
5. New starting compound: D-Ribulose 5-phosphate => L-3,4-Dihydroxybutan-2-one 4-phosphate. D-Ribulose 5-phosphate <=> L-3,4-Dihydroxybutan-2-one 4-phosphate + Formate (R07281, EC 4.1.99.12). Catalysed by 3,4-dihydroxy 2-butanone 4-phosphate synthase: CLIBASIA_01220.
6. 5-Amino-6-(1-D-ribitylamino)uracil + L-3,4-Dihydroxybutan-2-one 4-phosphate => 6,7-Dimethyl-8-(D-ribityl)lumazine. 5-Amino-6-(1-D-ribitylamino)uracil + L-3,4-Dihydroxybutan-2-one 4-phosphate <=> 6,7-Dimethyl-8-(D-ribityl)lumazine + 2 H2O + Orthophosphate (R04457, EC 2.5.1.78). Catalysed by 6,7-dimethyl-8-ribityllumazine synthase: ribH (CLIBASIA_01155).
7. 6,7-Dimethyl-8-(D-ribityl)lumazine => Riboflavin. 2 6,7-Dimethyl-8-(D-ribityl)lumazine <=> Riboflavin + 5-Amino-6-(1-D-ribitylamino)uracil (R00066, EC 2.5.1.9). Catalysed by riboflavin synthase: ribE (CLIBASIA_01160).
8. Riboflavin => FMN. ATP + Riboflavin <=> ADP + FMN (R00549, EC 2.7.1.26). Catalysed by riboflavin kinase / FMN adenylyltransferase: CLIBASIA_03705.
9. FMN => FAD. ATP + FMN <=> Diphosphate + FAD (R00161, EC 2.7.7.2). Catalysed by riboflavin kinase / FMN adenylyltransferase: CLIBASIA_03705.

Compounds on the reference map, across all species
FAD; GTP; FMN; D-Ribulose 5-phosphate; Dimethylallyl diphosphate; Riboflavin; Ribitol; Reduced riboflavin; 5-Amino-6-(5'-phosphoribosylamino)uracil; 2,5-Diamino-6-(5-phospho-D-ribosylamino)pyrimidin-4(3H)-one; FADH2; Prenol; Lumichrome; Reduced FMN; Dimethylbenzimidazole; 6,7-Dimethyl-8-(D-ribityl)lumazine; 5-Amino-6-(5'-phospho-D-ribitylamino)uracil; 5-Amino-6-(1-D-ribitylamino)uracil; 7-Hydroxy-6-methyl-8-ribityllumazine; L-3,4-Dihydroxybutan-2-one 4-phosphate; 2-Amino-5-formylamino-6-(5-phospho-D-ribosylamino)pyrimidin-4(3H)-one; 2,5-Diamino-6-(5-phospho-D-ribitylamino)pyrimidin-4(3H)-one; Dimethylallyl phosphate; Prenylated FMNH2

Related pathways
* Pentose phosphate pathway; Pentose and glucuronate interconversions; Purine metabolism; Porphyrin metabolism; Terpenoid backbone biosynthesis
